Organism: Gossypium hirsutum
Source: MapMan bin assignment (PLAZA 5.0)

Genes assigned to this bin (6):
Gohir.A08G071800, Gohir.D02G051500, Gohir.D08G080000, Gohir.A02G045500, Gohir.D10G165600, Gohir.A10G102045

MapMan bin: DNA damage response > homologous recombination repair (HR) > repair factor (MDC1)
Identifier: 14.3.5
Parent bin: DNA damage response > homologous recombination repair (HR)
